Organism: Jeotgalibaca ciconiae. Proteins placed by automatic annotation (unreviewed entries).

Other members. Genes: EJN90_09515 (A0A3Q9BL51), EJN90_04125 (A0A3Q9BMA5), EJN90_04865 (A0A3S9H9N4)

Pathway: sucrose metabolism (glycan biosynthesis) in Jeotgalibaca ciconiae.
